Organism: Klugiella xanthotipulae. Proteins placed by automatic annotation (unreviewed entries).

Member: cytochrome-c oxidase (EC 7.1.1.9). Genes: FB466_2370 (A0A543HSV1)
  4 Fe(II)-[cytochrome c] + O2 + 8 H(+)(in) = 4 Fe(III)-[cytochrome c] + 2 H2O + 4 H(+)(out) [RHEA:11436]

Pathway: oxidative phosphorylation (energy metabolism) in Klugiella xanthotipulae.
